Valine, leucine and isoleucine degradation - Biomphalaria glabrata (bloodfluke planorb)
KEGG pathway bgt00280
Organism: Biomphalaria glabrata (bloodfluke planorb) (Eukaryotes > Animals > other Protostomes > Mollusks)
Derived from the reference map by orthology, which does not show that the pathway is active here.
Only part of this genome's gene assignments is listed here.
Class: Metabolism > Amino acid metabolism

## Leucine degradation, leucine => acetoacetate + acetyl-CoA (module M00036, complete in this genome)
1. L-Leucine <=> 4-Methyl-2-oxopentanoate. Reaction R01090.
2. 4-Methyl-2-oxopentanoate + Enzyme N6-(lipoyl)lysine => [Dihydrolipoyllysine-residue (2-methylpropanoyl)transferase] S-(3-methylbutanoyl)dihydrolipoyllysine. 4-Methyl-2-oxopentanoate + Thiamin diphosphate <=> 3-Methyl-1-hydroxybutyl-ThPP + CO2 (R07601, EC 1.2.4.4). Catalysed by 2-oxoisovalerate dehydrogenase E1 component subunit alpha: 106055402; 2-oxoisovalerate dehydrogenase E1 component subunit beta: 106060408. Then: 3-Methyl-1-hydroxybutyl-ThPP + Enzyme N6-(lipoyl)lysine <=> [Dihydrolipoyllysine-residue (2-methylpropanoyl)transferase] S-(3-methylbutanoyl)dihydrolipoyllysine + Thiamin diphosphate (R07602, EC 1.2.4.4). Catalysed by 2-oxoisovalerate dehydrogenase E1 component subunit alpha: 106055402; 2-oxoisovalerate dehydrogenase E1 component subunit beta: 106060408.
3. [Dihydrolipoyllysine-residue (2-methylpropanoyl)transferase] S-(3-methylbutanoyl)dihydrolipoyllysine => 3-Methylbutanoyl-CoA + Enzyme N6-(dihydrolipoyl)lysine. 3-Methylbutanoyl-CoA + Enzyme N6-(dihydrolipoyl)lysine <=> CoA + [Dihydrolipoyllysine-residue (2-methylpropanoyl)transferase] S-(3-methylbutanoyl)dihydrolipoyllysine (R04097, EC 2.3.1.168). Catalysed by 2-oxoisovalerate dehydrogenase E2 component (dihydrolipoyl transacylase): 106068945.
4. Enzyme N6-(dihydrolipoyl)lysine => Enzyme N6-(lipoyl)lysine. Enzyme N6-(dihydrolipoyl)lysine + NAD+ <=> Enzyme N6-(lipoyl)lysine + NADH + H+ (R07618, EC 1.8.1.4). Catalysed by dihydrolipoyl dehydrogenase: 106077300.
5. From the product of step 3: 3-Methylbutanoyl-CoA => 3-Methylcrotonyl-CoA. 3-Methylbutanoyl-CoA + FAD <=> 3-Methylcrotonyl-CoA + FADH2 (R04095, EC 1.3.8.4). Catalysed by isovaleryl-CoA dehydrogenase: 106075795.
6. 3-Methylcrotonyl-CoA => 3-Methylglutaconyl-CoA. ATP + 3-Methylcrotonyl-CoA + HCO3- <=> ADP + Orthophosphate + 3-Methylglutaconyl-CoA (R04138, EC 6.4.1.4). Catalysed by 3-methylcrotonyl-CoA carboxylase alpha subunit: 106067988; 3-methylcrotonyl-CoA carboxylase beta subunit: 106064955.
7. 3-Methylglutaconyl-CoA <=> (S)-3-Hydroxy-3-methylglutaryl-CoA. (S)-3-Hydroxy-3-methylglutaryl-CoA <=> 3-Methylglutaconyl-CoA + H2O (R02085, EC 4.2.1.18). Catalysed by methylglutaconyl-CoA hydratase: 106054133.
8. (S)-3-Hydroxy-3-methylglutaryl-CoA => Acetoacetate. (S)-3-Hydroxy-3-methylglutaryl-CoA <=> Acetyl-CoA + Acetoacetate (R01360, EC 4.1.3.4). Catalysed by hydroxymethylglutaryl-CoA lyase: 106066887.

## Propanoyl-CoA metabolism, propanoyl-CoA => succinyl-CoA (module M00741, complete in this genome)
1. Propanoyl-CoA => (S)-Methylmalonyl-CoA. ATP + Propanoyl-CoA + HCO3- <=> ADP + Orthophosphate + (S)-Methylmalonyl-CoA (R01859, EC 6.4.1.3). Catalysed by propionyl-CoA carboxylase alpha subunit: 106057151; propionyl-CoA carboxylase beta subunit: 106055804.
2. (S)-Methylmalonyl-CoA <=> (R)-Methylmalonyl-CoA. (R)-Methylmalonyl-CoA <=> (S)-Methylmalonyl-CoA (R02765, EC 5.1.99.1). Catalysed by methylmalonyl-CoA/ethylmalonyl-CoA epimerase: 106079731.
3. (R)-Methylmalonyl-CoA <=> Succinyl-CoA (R00833, EC 5.4.99.2). Catalysed by methylmalonyl-CoA mutase: 106071399.

## Further reactions
* 3-Methyl-2-oxobutanoic acid + Thiamin diphosphate => 2-Methyl-1-hydroxypropyl-ThPP. 3-Methyl-2-oxobutanoic acid + Thiamin diphosphate <=> 2-Methyl-1-hydroxypropyl-ThPP + CO2 (R07599, EC 1.2.4.4). Catalysed by 2-oxoisovalerate dehydrogenase E1 component subunit alpha: 106055402; 2-oxoisovalerate dehydrogenase E1 component subunit beta: 106060408.
* 2-Methyl-1-hydroxypropyl-ThPP + Enzyme N6-(lipoyl)lysine <=> [Dihydrolipoyllysine-residue (2-methylpropanoyl)transferase] S-(2-methylpropanoyl)dihydrolipoyllysine + Thiamin diphosphate (R07600, EC 1.2.4.4). Catalysed by 2-oxoisovalerate dehydrogenase E1 component subunit alpha: 106055402; 2-oxoisovalerate dehydrogenase E1 component subunit beta: 106060408.
* (S)-3-Methyl-2-oxopentanoic acid + Thiamin diphosphate => 2-Methyl-1-hydroxybutyl-ThPP. (S)-3-Methyl-2-oxopentanoic acid + Thiamin diphosphate <=> 2-Methyl-1-hydroxybutyl-ThPP + CO2 (R07603, EC 1.2.4.4). Catalysed by 2-oxoisovalerate dehydrogenase E1 component subunit alpha: 106055402; 2-oxoisovalerate dehydrogenase E1 component subunit beta: 106060408.
* Enzyme N6-(lipoyl)lysine + 2-Methyl-1-hydroxybutyl-ThPP => [Dihydrolipoyllysine-residue (2-methylpropanoyl)transferase] S-(2-methylbutanoyl)dihydrolipoyllysine + Thiamin diphosphate. 2-Methyl-1-hydroxybutyl-ThPP + Enzyme N6-(lipoyl)lysine <=> [Dihydrolipoyllysine-residue (2-methylpropanoyl)transferase] S-(2-methylbutanoyl)dihydrolipoyllysine + Thiamin diphosphate (R07604, EC 1.2.4.4). Catalysed by 2-oxoisovalerate dehydrogenase E1 component subunit alpha: 106055402; 2-oxoisovalerate dehydrogenase E1 component subunit beta: 106060408.
* [Dihydrolipoyllysine-residue (2-methylpropanoyl)transferase] S-(2-methylbutanoyl)dihydrolipoyllysine => (S)-2-Methylbutanoyl-CoA + Enzyme N6-(dihydrolipoyl)lysine. (S)-2-Methylbutanoyl-CoA + Enzyme N6-(dihydrolipoyl)lysine <=> CoA + [Dihydrolipoyllysine-residue (2-methylpropanoyl)transferase] S-(2-methylbutanoyl)dihydrolipoyllysine (R03174, EC 2.3.1.168). Catalysed by 2-oxoisovalerate dehydrogenase E2 component (dihydrolipoyl transacylase): 106068945.
* (S)-2-Methylbutanoyl-CoA => 2-Methylbut-2-enoyl-CoA. (S)-2-Methylbutanoyl-CoA + Acceptor <=> 2-Methylbut-2-enoyl-CoA + Reduced acceptor (R03172, EC 1.3.8.1, 1.3.8.5). Catalysed by butyryl-CoA dehydrogenase: 106068464; short-chain 2-methylacyl-CoA dehydrogenase: 106074053.
* 2-Methylbut-2-enoyl-CoA => (2S,3S)-3-Hydroxy-2-methylbutanoyl-CoA. (2S,3S)-3-Hydroxy-2-methylbutanoyl-CoA <=> 2-Methylbut-2-enoyl-CoA + H2O (R04204, EC 4.2.1.17). Catalysed by enoyl-CoA hydratase: 106078615; enoyl-CoA hydratase / 3-hydroxyacyl-CoA dehydrogenase / 3,2-trans-enoyl-CoA isomerase: 106068419; enoyl-CoA hydratase / long-chain 3-hydroxyacyl-CoA dehydrogenase: 106057657.
* (2S,3S)-3-Hydroxy-2-methylbutanoyl-CoA <=> 2-Methylacetoacetyl-CoA. (2S,3S)-3-Hydroxy-2-methylbutanoyl-CoA + NAD+ <=> 2-Methylacetoacetyl-CoA + NADH + H+ (R04203, EC 1.1.1.178, 1.1.1.35). Catalysed by 3-hydroxyacyl-CoA dehydrogenase: 106057696, 106060215; enoyl-CoA hydratase / 3-hydroxyacyl-CoA dehydrogenase / 3,2-trans-enoyl-CoA isomerase: 106068419; 3-hydroxyacyl-CoA dehydrogenase / 3-hydroxy-2-methylbutyryl-CoA dehydrogenase: 106056571.
* 2-Methylacetoacetyl-CoA => Propanoyl-CoA + Acetyl-CoA. Propanoyl-CoA + Acetyl-CoA <=> CoA + 2-Methylacetoacetyl-CoA (R00927, EC 2.3.1.16). Catalysed by acetyl-CoA acyltransferase 2: 106077935; acetyl-CoA acyltransferase: 106062416; acetyl-CoA acyltransferase 1: 106068479.
* Acetyl-CoA <=> Acetoacetyl-CoA. 2 Acetyl-CoA <=> CoA + Acetoacetyl-CoA (R00238, EC 2.3.1.16, 2.3.1.9). Catalysed by acetyl-CoA C-acetyltransferase: 106058704, 106065149; acetyl-CoA acyltransferase 2: 106077935; acetyl-CoA acyltransferase: 106062416; acetyl-CoA acyltransferase 1: 106068479.
* Acetyl-CoA + Acetoacetyl-CoA => (S)-3-Hydroxy-3-methylglutaryl-CoA. (S)-3-Hydroxy-3-methylglutaryl-CoA + CoA <=> Acetyl-CoA + H2O + Acetoacetyl-CoA (R01978, EC 2.3.3.10). Catalysed by hydroxymethylglutaryl-CoA synthase: 106063645.
* [Dihydrolipoyllysine-residue (2-methylpropanoyl)transferase] S-(2-methylpropanoyl)dihydrolipoyllysine => 2-Methylpropanoyl-CoA + Enzyme N6-(dihydrolipoyl)lysine. 2-Methylpropanoyl-CoA + Enzyme N6-(dihydrolipoyl)lysine <=> CoA + [Dihydrolipoyllysine-residue (2-methylpropanoyl)transferase] S-(2-methylpropanoyl)dihydrolipoyllysine (R02662, EC 2.3.1.168). Catalysed by 2-oxoisovalerate dehydrogenase E2 component (dihydrolipoyl transacylase): 106068945.
* 2-Methylpropanoyl-CoA => 2-Methylprop-2-enoyl-CoA. 2-Methylpropanoyl-CoA + Acceptor <=> 2-Methylprop-2-enoyl-CoA + Reduced acceptor (R02661, EC 1.3.8.1, 1.3.8.5, 1.3.99.-). Catalysed by butyryl-CoA dehydrogenase: 106068464; short-chain 2-methylacyl-CoA dehydrogenase: 106074053; isobutyryl-CoA dehydrogenase: 106076724.
* 2-Methylprop-2-enoyl-CoA => (S)-3-Hydroxyisobutyryl-CoA. 2-Methylprop-2-enoyl-CoA + H2O <=> (S)-3-Hydroxyisobutyryl-CoA (R04224, EC 4.2.1.17). Catalysed by enoyl-CoA hydratase: 106078615; enoyl-CoA hydratase / 3-hydroxyacyl-CoA dehydrogenase / 3,2-trans-enoyl-CoA isomerase: 106068419; enoyl-CoA hydratase / long-chain 3-hydroxyacyl-CoA dehydrogenase: 106057657.
* (S)-3-Hydroxyisobutyryl-CoA => (S)-3-Hydroxyisobutyrate. (S)-3-Hydroxyisobutyryl-CoA + H2O <=> CoA + (S)-3-Hydroxyisobutyrate (R05064, EC 3.1.2.4). Catalysed by 3-hydroxyisobutyryl-CoA hydrolase: 106062524.
* (S)-3-Hydroxyisobutyrate <=> (S)-Methylmalonate semialdehyde. (S)-3-Hydroxyisobutyrate + NAD+ <=> (S)-Methylmalonate semialdehyde + NADH + H+ (R05066, EC 1.1.1.31). Catalysed by 3-hydroxyisobutyrate dehydrogenase: 106054950.
* (S)-Methylmalonate semialdehyde => Methylmalonate. (S)-Methylmalonate semialdehyde + NAD+ + H2O <=> Methylmalonate + NADH + H+ (R03869, EC 1.2.1.3). Catalysed by aldehyde dehydrogenase (NAD+): 106060554, 106073690, 106078329; aldehyde dehydrogenase family 9 member A1: 106072008; aldehyde dehydrogenase family 7 member A1: 106079896.
* Methylmalonate => (R)-Methylmalonyl-CoA. Methylmalonate + CoA + ATP <=> (R)-Methylmalonyl-CoA + AMP + Diphosphate (R03383, EC 6.2.1.-). Catalysed by malonyl-CoA/methylmalonyl-CoA synthetase: 106062106.
* 3-Methylcrotonyl-CoA <=> 3-Hydroxyisovaleryl-CoA. 3-Hydroxyisovaleryl-CoA <=> 3-Methylcrotonyl-CoA + H2O (R04137, EC 4.2.1.17). Catalysed by enoyl-CoA hydratase: 106078615; enoyl-CoA hydratase / 3-hydroxyacyl-CoA dehydrogenase / 3,2-trans-enoyl-CoA isomerase: 106068419; enoyl-CoA hydratase / long-chain 3-hydroxyacyl-CoA dehydrogenase: 106057657.
* Acetoacetate => Acetoacetyl-CoA. ATP + Acetoacetate + CoA <=> AMP + Diphosphate + Acetoacetyl-CoA (R01357, EC 6.2.1.16). Catalysed by acetoacetyl-CoA synthetase: 106053669.
* (R)-3-Amino-2-methylpropanoate <=> 2-Methyl-3-oxopropanoate. (R)-3-Amino-2-methylpropanoate + Pyruvate <=> 2-Methyl-3-oxopropanoate + L-Alanine (R02050, EC 2.6.1.40). Catalysed by alanine-glyoxylate transaminase / (R)-3-amino-2-methylpropionate-pyruvate transaminase: 106058632.
* 2-Methyl-3-oxopropanoate => Propanoyl-CoA. 2-Methyl-3-oxopropanoate + CoA + NAD+ <=> Propanoyl-CoA + CO2 + NADH + H+ (R00922, EC 1.2.1.27). Catalysed by malonate-semialdehyde dehydrogenase (acetylating) / methylmalonate-semialdehyde dehydrogenase: 106053266, 106055369, 106055391, 106069293.
* L-Isoleucine => (S)-3-Methyl-2-oxopentanoic acid. L-Isoleucine + H2O + Oxygen <=> (S)-3-Methyl-2-oxopentanoic acid + Ammonia + Hydrogen peroxide (R02197, EC 1.4.3.2). Catalysed by L-amino-acid oxidase: 106053389.
* L-3-Aminoisobutanoate <=> (S)-Methylmalonate semialdehyde. L-3-Aminoisobutanoate + 2-Oxoglutarate <=> (S)-Methylmalonate semialdehyde + L-Glutamate (R04188, EC 2.6.1.22). Catalysed by 4-aminobutyrate aminotransferase / (S)-3-amino-2-methylpropionate transaminase: 106056277, 106074755, 106077561.

## Modules complete in this genome
* Leucine degradation, leucine => acetoacetate + acetyl-CoA (M00036)
* Propanoyl-CoA metabolism, propanoyl-CoA => succinyl-CoA (M00741)
